LPS lipid A biosynthesis in Halopseudomonas bauzanensis

Class: Bacterial outer membrane biogenesis. Proteins placed by automatic annotation (unreviewed entries).

Member: glucosamine-1-phosphate N-acetyltransferase (EC 2.3.1.157); UDP-N-acetylglucosamine diphosphorylase (EC 2.7.7.23). Genes: glmU (SAMN04487855_1689, A0A1H9SP56)
  alpha-D-glucosamine 1-phosphate + acetyl-CoA = N-acetyl-alpha-D-glucosamine 1-phosphate + CoA + H(+) [RHEA:13725]
  N-acetyl-alpha-D-glucosamine 1-phosphate + UTP + H(+) = UDP-N-acetyl-alpha-D-glucosamine + diphosphate [RHEA:13509]
Member: UDP-3-O-(3-hydroxymyristoyl)glucosamine N-acyltransferase (EC 2.3.1.191). Genes: lpxD (SAMN04487855_2930, A0A1I4PDR3)
  a UDP-3-O-[(3R)-3-hydroxyacyl]-alpha-D-glucosamine + a (3R)-hydroxyacyl-[ACP] = a UDP-2-N,3-O-bis[(3R)-3-hydroxyacyl]-alpha-D-glucosamine + holo-[ACP] + H(+) [RHEA:53836]
Member: lipid-A-disaccharide synthase (EC 2.4.1.182). Genes: lpxB (SAMN04487855_2933, A0A1H9VTS8)
  a lipid X + a UDP-2-N,3-O-bis[(3R)-3-hydroxyacyl]-alpha-D-glucosamine = a lipid A disaccharide + UDP + H(+) [RHEA:67828]
